# One carbon pool by folate - Mucilaginibacter geliditolerans
KEGG pathway mgei00670
Organism: Mucilaginibacter geliditolerans (Prokaryotes > Bacteria > Bacteroidota > Mucilaginibacter)
Derived from the reference map by orthology, which does not show that the pathway is active here.
Only part of this genome's gene assignments is listed here.
Class: Metabolism > Metabolism of cofactors and vitamins

Methionine degradation (module M00035, partly present):
1) L-Methionine => S-Adenosyl-L-methionine. Orthophosphate + Diphosphate + S-Adenosyl-L-methionine <=> ATP + L-Methionine + H2O (R00177, EC 2.5.1.6). Catalysed by S-adenosylmethionine synthetase: metK (HDF18_15630).
2) S-Adenosyl-L-methionine => S-Adenosyl-L-homocysteine. Reaction R04858.
3) S-Adenosyl-L-homocysteine => L-Homocysteine. S-Adenosyl-L-homocysteine + H2O <=> Adenosine + L-Homocysteine (R00192, EC 3.13.2.1). Catalysed by adenosylhomocysteinase: ahcY (HDF18_19995).
4) L-Serine + L-Homocysteine => L-Cystathionine. L-Serine + L-Homocysteine <=> L-Cystathionine + H2O (R01290, EC 4.2.1.22). Catalysed by cystathionine beta-synthase: HDF18_00575.

Further reactions:
- Tetrahydrofolate <=> 5,10-Methylenetetrahydrofolate. [Protein]-S8-aminomethyldihydrolipoyllysine + Tetrahydrofolate <=> Dihydrolipoylprotein + 5,10-Methylenetetrahydrofolate + Ammonia (R04125, EC 2.1.2.10). Catalysed by glycine cleavage system T protein (aminomethyltransferase): gcvT (HDF18_20130).
- 5,10-Methenyltetrahydrofolate => Folinic acid. Folinic acid <=> 5,10-Methenyltetrahydrofolate + H2O (R02300, EC 2.1.2.10). Catalysed by glycine cleavage system T protein (aminomethyltransferase): gcvT.

Other genes on the map:
- lpdA (HDF18_08640): dihydrolipoyl dehydrogenase [K00382; EC 1.8.1.4]
- lpdA (HDF18_23415): dihydrolipoyl dehydrogenase [K00382; EC 1.8.1.4]
